One subsystem of Path2Models BMID000000140511, a genome-scale metabolic model of Taeniopygia guttata: 32 reactions and 39 genes.
The model assigns no subsystems; reactions are grouped by the KEGG pathway of their KEGG reaction, so a group may be only a fragment of its pathway. Arrows are two-way because the pipeline did not curate directions.

1. hexadecanoyl-CoA:NADP+ trans-2-oxidoreductase, EC 1.3.1.38, 1.3.1.8
   H(+) + (E)-hexadec-2-enoyl-CoA + NADPH <-> NADP(+) + palmitoyl-CoA  (intracellular)
   Genes: MECR or ACADM or ACADL or ACOX3 or LOC100229817 or ACOX1

2. trans-Tetradec-2-enoyl-CoA reductase, EC 1.3.1.38, 1.3.1.8
   H(+) + NADPH + trans-tetradec-2-enoyl-CoA <-> myristoyl-CoA(4-) + NADP(+)  (intracellular)
   Genes: MECR or ACADM or ACADL or ACOX3 or LOC100229817 or ACOX1

3. trans-Dodec-2-enoyl-CoA reductase, EC 1.3.1.38, 1.3.1.8
   H(+) + NADPH + trans-dodec-2-enoyl-CoA(4-) <-> lauroyl-CoA(4-) + NADP(+)  (intracellular)
   Genes: MECR or ACADM or ACADL or ACOX3 or LOC100229817 or ACOX1

4. Lauroyl-CoA:acetyl-CoA C-acyltransferase, EC 2.3.1.155, 2.3.1.16, 2.3.1.9
   CoA + 3-oxotetradecanoyl-CoA <-> acetyl-CoA(4-) + lauroyl-CoA(4-)  (intracellular)
   Genes: 100226147 or ACAA2 or ACAA1

5. myristoyl-CoA:acetylCoA C-myristoyltransferase, EC 2.3.1.155, 2.3.1.16, 2.3.1.9
   CoA + 3-oxopalmitoyl-CoA(4-) <-> acetyl-CoA(4-) + myristoyl-CoA(4-)  (intracellular)
   Genes: 100226147 or ACAA2 or ACAA1

6. Decanoyl-CoA:acetyl-CoA C-acyltransferase, EC 2.3.1.155, 2.3.1.16, 2.3.1.9
   CoA + 3-oxolauroyl-CoA <-> acetyl-CoA(4-) + decanoyl-CoA  (intracellular)
   Genes: 100226147 or ACAA2 or ACAA1

7. Octanoyl-CoA:acetyl-CoA C-acyltransferase, EC 2.3.1.155, 2.3.1.16, 2.3.1.9
   CoA + 3-oxodecanoyl-CoA <-> acetyl-CoA(4-) + octanoyl-CoA(4-)  (intracellular)
   Genes: 100226147 or ACAA2 or ACAA1

8. Hexanoyl-CoA:acetyl-CoA C-acyltransferase, EC 2.3.1.155, 2.3.1.16, 2.3.1.9
   CoA + 3-oxooctanoyl-CoA <-> acetyl-CoA(4-) + hexanoyl-CoA  (intracellular)
   Genes: 100226147 or ACAA2 or ACAA1

9. butanoyl-CoA:acetyl-CoA C-butanoyltransferase, EC 2.3.1.155, 2.3.1.16, 2.3.1.9
   CoA + 3-oxohexanoyl-CoA <-> acetyl-CoA(4-) + butanoyl-CoA  (intracellular)
   Genes: 100226147 or ACAA2 or ACAT1 or ACAT2 or ACAA1

10. Acyl-CoA:acetyl-CoA C-acyltransferase, EC 2.3.1.16
   CoA + 3-oxo-fatty acyl-CoA <-> acetyl-CoA(4-) + acyl-CoA  (intracellular)
   Genes: 100226147 or ACAA2

11. acyl-CoA:NADP+ 2-oxidoreductase, EC 1.3.1.37, 1.3.1.38, 1.3.1.8, 1.3.1.93
   H(+) + trans-2,3-didehydroacyl-CoA + NADPH <-> acyl-CoA + NADP(+)  (intracellular)
   Genes: LOC100230168 or MECR

12. long-chain fatty-acyl-CoA hydrolase, EC 3.1.2.2
   H2O + acyl-CoA <-> CoA + oleate  (intracellular)
   Genes: LOC100221946 or LOC100224870 or ACOT7

13. acyl-CoA:malonyl-CoA C-acyltransferase (decarboxylating), EC 2.3.1.199
   CoA + CO(2) + 3-oxo-fatty acyl-CoA <-> malonyl-CoA(5-) + acyl-CoA  (intracellular)
   Genes: ELOVL2 or ELOVL1 or ELOVL4 or ELOVL7 or ELOVL5 or ELOVL6 or LOC100232706

14. trans-Dec-2-enoyl-CoA reductase, EC 1.3.1.38, 1.3.1.8
   H(+) + trans-dec-2-enoyl-CoA + NADPH <-> decanoyl-CoA + NADP(+)  (intracellular)
   Genes: MECR or ACADM or ACADL or ACOX3 or LOC100229817 or ACOX1

15. trans-Oct-2-enoyl-CoA reductase, EC 1.3.1.38, 1.3.1.8
   H(+) + NADPH + trans-oct-2-enoyl-CoA <-> octanoyl-CoA(4-) + NADP(+)  (intracellular)
   Genes: MECR or ACADM or ACADL or ACOX3 or LOC100229817 or ACOX1

16. trans-Hex-2-enoyl-CoA reductase, EC 1.3.1.38, 1.3.1.8
   H(+) + NADPH + trans-hex-2-enoyl-CoA <-> NADP(+) + hexanoyl-CoA  (intracellular)
   Genes: MECR or ACADSB or ACADM or ACADL or ACOX3 or LOC100229817 or ACOX1 or ACADS

17. (3R)-3-Hydroxyacyl-CoA:NADP+ oxidoreductase, EC 1.1.1.330, 1.1.1.36
   H(+) + NADPH + 3-oxo-fatty acyl-CoA <-> NADP(+) + (R)-3-hydroxyacyl-CoA  (intracellular)
   Genes: HSD17B12

18. Palmitoyl-CoA hydrolase, EC 3.1.2.2, 3.1.2.22
   H2O + palmitoyl-CoA <-> H(+) + palmitate + CoA  (intracellular)
   Genes: PPT1 or LOC100221946 or LOC100224870 or ACOT7 or ACSL5 or ACSBG1 or ACSBG2 or ACSL3 or ACSL1 or ACSL4 or ACSL6

19. (S)-3-Hydroxyhexadecanoyl-CoA hydro-lyase, EC 4.2.1.17, 4.2.1.74
   H2O + (E)-hexadec-2-enoyl-CoA <-> (S)-3-hydroxypalmitoyl-CoA  (intracellular)
   Genes: ECHS1 or 100223290 or EHHADH or EHHADH

20. (S)-3-Hydroxyhexadecanoyl-CoA:NAD+ oxidoreductase, EC 1.1.1.211, 1.1.1.35
   H(+) + NADH(2-) + 3-oxopalmitoyl-CoA(4-) <-> NAD(+) + (S)-3-hydroxypalmitoyl-CoA  (intracellular)
   Genes: 100223290 or EHHADH or EHHADH or HADH

21. (S)-3-Hydroxytetradecanoyl-CoA:NAD+ oxidoreductase, EC 1.1.1.211, 1.1.1.35
   H(+) + NADH(2-) + 3-oxotetradecanoyl-CoA <-> (S)-3-hydroxytetradecanoyl-CoA + NAD(+)  (intracellular)
   Genes: 100223290 or EHHADH or EHHADH or HADH

22. (S)-3-Hydroxytetradecanoyl-CoA hydro-lyase, EC 4.2.1.17, 4.2.1.74
   H2O + trans-tetradec-2-enoyl-CoA <-> (S)-3-hydroxytetradecanoyl-CoA  (intracellular)
   Genes: ECHS1 or 100223290 or EHHADH or EHHADH

23. (S)-3-hydroxydodecanoyl-CoA:NAD+ oxidoreductase, EC 1.1.1.211, 1.1.1.35
   H(+) + NADH(2-) + 3-oxolauroyl-CoA <-> (S)-3-hydroxylauroyl-CoA + NAD(+)  (intracellular)
   Genes: 100223290 or EHHADH or EHHADH or HADH

24. (S)-3-Hydroxydodecanoyl-CoA hydro-lyase, EC 4.2.1.17, 4.2.1.74
   H2O + trans-dodec-2-enoyl-CoA(4-) <-> (S)-3-hydroxylauroyl-CoA  (intracellular)
   Genes: ECHS1 or 100223290 or EHHADH or EHHADH

25. (S)-hydroxydecanoyl-CoA:NAD+ oxidoreductase, EC 1.1.1.211, 1.1.1.35
   H(+) + NADH(2-) + 3-oxodecanoyl-CoA <-> (S)-3-hydroxydecanoyl-CoA + NAD(+)  (intracellular)
   Genes: 100223290 or HADH or EHHADH or EHHADH

26. (S)-Hydroxydecanoyl-CoA hydro-lyase, EC 4.2.1.17, 4.2.1.74
   H2O + trans-dec-2-enoyl-CoA <-> (S)-3-hydroxydecanoyl-CoA  (intracellular)
   Genes: ECHS1 or 100223290 or EHHADH or EHHADH

27. (S)-hydroxyoctanoyl-CoA:NAD+ oxidoreductase, EC 1.1.1.211, 1.1.1.35
   H(+) + NADH(2-) + 3-oxooctanoyl-CoA <-> (S)-3-hydroxyoctanoyl-CoA + NAD(+)  (intracellular)
   Genes: 100223290 or HADH or EHHADH or EHHADH

28. (S)-Hydroxyoctanoyl-CoA hydro-lyase, EC 4.2.1.17, 4.2.1.74
   H2O + trans-oct-2-enoyl-CoA <-> (S)-3-hydroxyoctanoyl-CoA  (intracellular)
   Genes: ECHS1 or 100223290 or EHHADH or EHHADH

29. (S)-hydroxyhexanoyl-CoA:NAD+ oxidoreductase, EC 1.1.1.211, 1.1.1.35
   H(+) + NADH(2-) + 3-oxohexanoyl-CoA <-> (S)-3-hydroxyhexanoyl-CoA + NAD(+)  (intracellular)
   Genes: 100223290 or HADH or EHHADH or EHHADH

30. (S)-Hydroxyhexanoyl-CoA hydro-lyase, EC 4.2.1.-, 4.2.1.17, 4.2.1.74
   H2O + trans-hex-2-enoyl-CoA <-> (S)-3-hydroxyhexanoyl-CoA  (intracellular)
   Genes: ECHS1 or 100223290 or EHHADH or EHHADH

31. (3S)-3-Hydroxyacyl-CoA:NAD+ oxidoreductase, EC 1.1.1.211, 1.1.1.35
   H(+) + NADH(2-) + 3-oxo-fatty acyl-CoA <-> NAD(+) + (S)-3-hydroxyacyl-CoA  (intracellular)
   Genes: HADH or 100223290

32. (3S)-3-Hydroxyacyl-CoA hydro-lyase, EC 4.2.1.134, 4.2.1.17, 4.2.1.74
   H2O + trans-2,3-didehydroacyl-CoA <-> (S)-3-hydroxyacyl-CoA  (intracellular)
   Genes: HACD2 or HACD1 or ECHS1 or 100223290

Genes: PPT1, LOC100221946, LOC100224870, ACOT7, ACSL5, ACSBG1, ACSBG2, ACSL3, ACSL1, ACSL4, ACSL6, MECR, ACADM, ACADL, ACOX3, LOC100229817, ACOX1, ECHS1, 100223290, EHHADH, HADH, 100226147, ACAA2, ACAA1, ACADSB, ACADS, ACAT1, ACAT2, HSD17B12, LOC100230168, HACD2, HACD1, ELOVL2, ELOVL1, ELOVL4, ELOVL7, ELOVL5, ELOVL6, LOC100232706

Subsystem: Fatty acid elongation